EMBL GEMs Rhodopirellula maiorica SM1: Transport, Inner Membrane
Organism: Rhodopirellula maiorica SM1
92 reactions and 34 genes.
The model file names no subsystems; reactions are grouped by the subsystem or pathway that their identifiers have in BiGG, VMH, KEGG or MetaCyc, so a group may be only a fragment of its pathway.

reaction | equation | compartment | EC | gene rule | PMID
12DGR120tipp: 1,2 diacylglycerol transport via flipping (periplasm to cytoplasm, n-C12:0) | 1,2-Diacyl-sn-glycerol (didodecanoyl, n-C12:0) [periplasm] → 1,2-Diacyl-sn-glycerol (didodecanoyl, n-C12:0) [cytosol] | several | - | - | -
12DGR140tipp: 1,2 diacylglycerol transport via flipping (periplasm to cytoplasm, n-C14:0) | 1,2-Diacyl-sn-glycerol (ditetradecanoyl, n-C14:0) [periplasm] → 1,2-Diacyl-sn-glycerol (ditetradecanoyl, n-C14:0) [cytosol] | several | - | - | -
12DGR141tipp: 1,2 diacylglycerol transport via flipping (periplasm to cytoplasm, n-C14:1) | 1,2-Diacyl-sn-glycerol (ditetradec-7-enoyl, n-C14:1) [periplasm] → 1,2-Diacyl-sn-glycerol (ditetradec-7-enoyl, n-C14:1) [cytosol] | several | - | - | -
12DGR160tipp: 1,2 diacylglycerol transport via flipping (periplasm to cytoplasm, n-C16:0) | 1,2-Diacyl-sn-glycerol (dihexadecanoyl, n-C16:0) [periplasm] → 1,2-Diacyl-sn-glycerol (dihexadecanoyl, n-C16:0) [cytosol] | several | - | - | -
12DGR161tipp: 1,2 diacylglycerol transport via flipping (periplasm to cytoplasm, n-C16:1) | 1,2-Diacyl-sn-glycerol (dihexadec-9-enoyl, n-C16:1) [periplasm] → 1,2-Diacyl-sn-glycerol (dihexadec-9-enoyl, n-C16:1) [cytosol] | several | - | - | -
12DGR180tipp: 1,2 diacylglycerol transport via flipping (periplasm to cytoplasm, n-C18:0) | 1,2-Diacyl-sn-glycerol (dioctadecanoyl, n-C18:0) [periplasm] → 1,2-Diacyl-sn-glycerol (dioctadecanoyl, n-C18:0) [cytosol] | several | - | - | -
12DGR181tipp: 1,2 diacylglycerol transport via flipping (periplasm to cytoplasm, n-C18:1) | 1,2-Diacyl-sn-glycerol (dioctadec-11-enoyl, n-C18:1) [periplasm] → 1,2-Diacyl-sn-glycerol (dioctadec-11-enoyl, n-C18:1) [cytosol] | several | - | - | -
2AGPE120tipp: 2-Acyl-sn-glycero-3-phosphoethanolamine (n-C12:0) transporter via facilitated diffusion (periplasm) | 2-Acyl-sn-glycero-3-phosphoethanolamine (n-C12:0) [periplasm] → 2-Acyl-sn-glycero-3-phosphoethanolamine (n-C12:0) [cytosol] | several | - | - | -
2AGPE140tipp: 2-Acyl-sn-glycero-3-phosphoethanolamine (n-C14:0) transporter via facilitated diffusion (periplasm) | 2-Acyl-sn-glycero-3-phosphoethanolamine (n-C14:0) [periplasm] → 2-Acyl-sn-glycero-3-phosphoethanolamine (n-C14:0) [cytosol] | several | - | - | -
2AGPE141tipp: 2-Acyl-sn-glycero-3-phosphoethanolamine (n-C14:1) transporter via facilitated diffusion (periplasm) | 2-Acyl-sn-glycero-3-phosphoethanolamine (n-C14:1) [periplasm] → 2-Acyl-sn-glycero-3-phosphoethanolamine (n-C14:1) [cytosol] | several | - | - | -
2AGPG120tipp: 2-Acyl-sn-glycero-3-phosphoglycerol (n-C12:0) transporter via facilitated diffusion (periplasm) | 2-Acyl-sn-glycero-3-phosphoglycerol (n-C12:0) [periplasm] → 2-Acyl-sn-glycero-3-phosphoglycerol (n-C12:0) [cytosol] | several | - | - | -
2AGPG140tipp: 2-Acyl-sn-glycero-3-phosphoglycerol (n-C14:0) transporter via facilitated diffusion (periplasm) | 2-Acyl-sn-glycero-3-phosphoglycerol (n-C14:0) [periplasm] → 2-Acyl-sn-glycero-3-phosphoglycerol (n-C14:0) [cytosol] | several | - | - | -
2AGPG141tipp: 2-Acyl-sn-glycero-3-phosphoglycerol (n-C14:1) transporter via facilitated diffusion (periplasm) | 2-Acyl-sn-glycero-3-phosphoglycerol (n-C14:1) [periplasm] → 2-Acyl-sn-glycero-3-phosphoglycerol (n-C14:1) [cytosol] | several | - | - | -
2AGPG160tipp: 2-Acyl-sn-glycero-3-phosphoglycerol (n-C16:0) transporter via facilitated diffusion (periplasm) | 2-Acyl-sn-glycero-3-phosphoglycerol (n-C16:0) [periplasm] → 2-Acyl-sn-glycero-3-phosphoglycerol (n-C16:0) [cytosol] | several | - | - | -
2AGPG161tipp: 2-Acyl-sn-glycero-3-phosphoglycerol (n-C16:1) transporter via facilitated diffusion (periplasm) | 2-Acyl-sn-glycero-3-phosphoglycerol (n-C16:1) [periplasm] → 2-Acyl-sn-glycero-3-phosphoglycerol (n-C16:1) [cytosol] | several | - | - | -
2AGPG181tipp: 2-Acyl-sn-glycero-3-phosphoglycerol (n-C18:1) transporter via facilitated diffusion (periplasm) | 2-Acyl-sn-glycero-3-phosphoglycerol (n-C18:1) [periplasm] → 2-Acyl-sn-glycero-3-phosphoglycerol (n-C18:1) [cytosol] | several | - | - | -
3_4DHBZ1t_pp: 3,4DHBZ1t LPAREN pp RPAREN | H+ [periplasm] + 3,4-Dihydroxybenzoate [periplasm] ⇌ H+ [cytosol] + 3,4-Dihydroxybenzoate [cytosol] | several | - | - | -
4HBALDt2pp: 4-hydroxybenzoaldehyde transport in via proton symport  (periplasm) | H+ [periplasm] + 4-Hydroxybenzaldehyde [periplasm] → H+ [cytosol] + 4-Hydroxybenzaldehyde [cytosol] | several | - | - | -
ACt4pp: Na+/Acetate symport (periplasm) | Acetate [periplasm] + Sodium [periplasm] ⇌ Acetate [cytosol] + Sodium [cytosol] | several | - | WP_008694228.1 | -
ASO3t4pp: Arsenite transporter via sodium antiport (periplasm) | Arsenite [cytosol] + Sodium [periplasm] → Sodium [cytosol] + Arsenite [periplasm] | several | - | WP_008709845.1 | -
ASO3t8pp: Arsenite efflux via ATP hydrolysis (periplasm) | Arsenite [cytosol] + ATP [cytosol] + H2O [cytosol] → ADP [cytosol] + H+ [cytosol] + Phosphate [cytosol] + Arsenite [periplasm] | several | 3.6.3.16 | WP_008702941.1 | -
ASPt2pp: L-aspartate transport in via proton symport (periplasm) | L-Aspartate [periplasm] + H+ [periplasm] → L-Aspartate [cytosol] + H+ [cytosol] | several | - | WP_008689742.1 | -
BZALt2pp: Benzaldehyde transport in via proton symport (periplasm) | H+ [periplasm] + Benzaldehyde [periplasm] → H+ [cytosol] + Benzaldehyde [cytosol] | several | - | - | -
CA2abcpp: Calcium transport via ABC system (periplasm) | ATP [cytosol] + H2O [cytosol] + Calcium [periplasm] → ADP [cytosol] + Calcium [cytosol] + H+ [cytosol] + Phosphate [cytosol] | several | 3.6.3.8 | WP_008694365.1 | -
CHLt2pp: Choline transport via proton symport (periplasm) | Choline [periplasm] + H+ [periplasm] → Choline [cytosol] + H+ [cytosol] | several | - | WP_052031634.1 | -
DARBt3ipp: D-arabinose transport via proton antiport (periplasm) | H+ [periplasm] + D Arabinose [cytosol] → H+ [cytosol] + D Arabinose [periplasm] | several | - | WP_008692532.1 or WP_008705817.1 | -
FALDtpp: Formaldehyde transport via diffusion (periplasm) | Formaldehyde [periplasm] ⇌ Formaldehyde [cytosol] | several | - | none (spontaneous) | -
GALCTNt2pp: D-galactonate transport via proton symport (periplasm) | D-Galactonate [periplasm] + H+ [periplasm] → D-Galactonate [cytosol] + H+ [cytosol] | several | - | WP_008694690.1 | -
GLCNt2rpp: D-gluconate transport via proton symport, reversible (periplasm) | D-Gluconate [periplasm] + H+ [periplasm] ⇌ D-Gluconate [cytosol] + H+ [cytosol] | several | - | WP_052031424.1 | -
GLUt2rpp: L-glutamate transport via proton symport, reversible (periplasm) | L-Glutamate [periplasm] + H+ [periplasm] ⇌ L-Glutamate [cytosol] + H+ [cytosol] | several | - | WP_008689742.1 | -
GLYCLTt2rpp: Glycolate transport via proton symport, reversible (periplasm) | Glycolate [periplasm] + H+ [periplasm] ⇌ Glycolate [cytosol] + H+ [cytosol] | several | - | - | -
GLYCLTt4pp: Glycolate transport via sodium symport (periplasm) | Glycolate [periplasm] + Sodium [periplasm] → Glycolate [cytosol] + Sodium [cytosol] | several | - | WP_008694228.1 | -
GLYCtpp: Glycerol transport via channel (periplasm) | Glycerol [cytosol] ⇌ Glycerol [periplasm] | several | - | none (spontaneous) | -
H2Otpp: H2O transport via diffusion (periplasm) | H2O [periplasm] ⇌ H2O [cytosol] | several | - | none (spontaneous) | -
HEXt2rpp: Hexanoate transport via proton symport, reversible (periplasm) | H+ [periplasm] + Hexanoate (n-C6:0) [periplasm] ⇌ H+ [cytosol] + Hexanoate (n-C6:0) [cytosol] | several | - | - | -
IDONt2rpp: L-idonate transport via proton symport, reversible (periplasm) | H+ [periplasm] + L-Idonate [periplasm] ⇌ H+ [cytosol] + L-Idonate [cytosol] | several | 3.6.3 | WP_052031424.1 | -
INDOLEt2pp: Indole transport via proton symport, irreversible (periplasm) | H+ [cytosol] + Indole [cytosol] → H+ [periplasm] + Indole [periplasm] | several | - | WP_008694303.1 or WP_052031507.1 or WP_052031984.1 or (WP_008699100.1 and WP_008709759.1) or (WP_008700977.1 and WP_008709759.1) | -
INOSTt4pp: Na+/myo-inositol symporter (periplasm) | Myo-Inositol [periplasm] + Sodium [periplasm] → Myo-Inositol [cytosol] + Sodium [cytosol] | several | - | WP_008695087.1 | -
K2L4Aabcpp: KDO(2)-lipid IV A transport via ABC system (periplasm) | ATP [cytosol] + H2O [cytosol] + KDO(2)-lipid IV(A) [cytosol] → ADP [cytosol] + H+ [cytosol] + Phosphate [cytosol] + KDO(2)-lipid IV(A) [periplasm] | several | - | WP_008700567.1 | -
LYXt2pp: L-Lyxose transport via proton symport (periplasm) | H+ [periplasm] + L-Lyxose [periplasm] → H+ [cytosol] + L-Lyxose [cytosol] | several | - | - | -
MNt2pp: Manganese (Mn+2) transport in via proton symport (periplasm) | H+ [periplasm] + Mn2+ [periplasm] → H+ [cytosol] + Mn2+ [cytosol] | several | - | WP_008691087.1 | -
PA120abcpp: Phosphatidate transport via ABC system (n-C12:0, periplasm) | ATP [cytosol] + H2O [cytosol] + 1,2-didodecanoyl-sn-glycerol 3-phosphate [cytosol] → ADP [cytosol] + H+ [cytosol] + Phosphate [cytosol] + 1,2-didodecanoyl-sn-glycerol 3-phosphate [periplasm] | several | - | WP_008700567.1 | -
PA140abcpp: Phosphatidate transport via ABC system (n-C14:0, periplasm) | ATP [cytosol] + H2O [cytosol] + 1,2-ditetradecanoyl-sn-glycerol 3-phosphate [cytosol] → ADP [cytosol] + H+ [cytosol] + Phosphate [cytosol] + 1,2-ditetradecanoyl-sn-glycerol 3-phosphate [periplasm] | several | - | WP_008700567.1 | -
PA141abcpp: Phosphatidate transport via ABC system (n-C14:1, periplasm) | ATP [cytosol] + H2O [cytosol] + 1,2-ditetradec-7-enoyl-sn-glycerol 3-phosphate [cytosol] → ADP [cytosol] + H+ [cytosol] + Phosphate [cytosol] + 1,2-ditetradec-7-enoyl-sn-glycerol 3-phosphate [periplasm] | several | - | WP_008700567.1 | -
PA160abcpp: Phosphatidate transport via ABC system (n-C16:0, periplasm) | ATP [cytosol] + H2O [cytosol] + 1,2-dihexadecanoyl-sn-glycerol 3-phosphate [cytosol] → ADP [cytosol] + H+ [cytosol] + Phosphate [cytosol] + 1,2-dihexadecanoyl-sn-glycerol 3-phosphate [periplasm] | several | - | WP_008700567.1 | -
PA161abcpp: Phosphatidate transport via ABC system (n-C16:1, periplasm) | ATP [cytosol] + H2O [cytosol] + 1,2-dihexadec-9-enoyl-sn-glycerol 3-phosphate [cytosol] → ADP [cytosol] + H+ [cytosol] + Phosphate [cytosol] + 1,2-dihexadec-9-enoyl-sn-glycerol 3-phosphate [periplasm] | several | - | WP_008700567.1 | -
PA180abcpp: Phosphatidate transport via ABC system (n-C18:0, periplasm) | ATP [cytosol] + H2O [cytosol] + 1,2-dioctadecanoyl-sn-glycerol 3-phosphate [cytosol] → ADP [cytosol] + H+ [cytosol] + Phosphate [cytosol] + 1,2-dioctadecanoyl-sn-glycerol 3-phosphate [periplasm] | several | - | WP_008700567.1 | -
PA181abcpp: Phosphatidate transport via ABC system (n-C18:1, periplasm) | ATP [cytosol] + H2O [cytosol] + 1,2-dioctadec-11-enoyl-sn-glycerol 3-phosphate [cytosol] → ADP [cytosol] + H+ [cytosol] + Phosphate [cytosol] + 1,2-dioctadec-11-enoyl-sn-glycerol 3-phosphate [periplasm] | several | - | WP_008700567.1 | -
PACt3: Phenylacetic acid transport via sodium symport MSF | Sodium [periplasm] + Phenylacetic acid [periplasm] ⇌ Sodium [cytosol] + Phenylacetic acid [cytosol] | several | - | - | -
PE120abcpp: Phosphatidylethanolamine transport via ABC system (n-C12:0, periplasm) | ATP [cytosol] + H2O [cytosol] + Phosphatidylethanolamine (didodecanoyl, n-C12:0) [cytosol] → ADP [cytosol] + H+ [cytosol] + Phosphate [cytosol] + Phosphatidylethanolamine (didodecanoyl, n-C12:0) [periplasm] | several | - | WP_008700567.1 | -
PE140abcpp: Phosphatidylethanolamine transport via ABC system (n-C14:0, periplasm) | ATP [cytosol] + H2O [cytosol] + Phosphatidylethanolamine (ditetradecanoyl, n-C14:0) [cytosol] → ADP [cytosol] + H+ [cytosol] + Phosphate [cytosol] + Phosphatidylethanolamine (ditetradecanoyl, n-C14:0) [periplasm] | several | - | WP_008700567.1 | -
PE141abcpp: Phosphatidylethanolamine transport via ABC system (n-C14:1, periplasm) | ATP [cytosol] + H2O [cytosol] + Phosphatidylethanolamine (ditetradec-7-enoyl, n-C14:1) [cytosol] → ADP [cytosol] + H+ [cytosol] + Phosphate [cytosol] + Phosphatidylethanolamine (ditetradec-7-enoyl, n-C14:1) [periplasm] | several | - | WP_008700567.1 | -
PE160abcpp: Phosphatidylethanolamine transport via ABC system (n-C16:0, periplasm) | ATP [cytosol] + H2O [cytosol] + Phosphatidylethanolamine (dihexadecanoyl, n-C16:0) [cytosol] → ADP [cytosol] + H+ [cytosol] + Phosphate [cytosol] + Phosphatidylethanolamine (dihexadecanoyl, n-C16:0) [periplasm] | several | - | WP_008700567.1 | -
PE161abcpp: Phosphatidylethanolamine transport via ABC system (n-C16:1, periplasm) | ATP [cytosol] + H2O [cytosol] + Phosphatidylethanolamine (dihexadec-9enoyl, n-C16:1) [cytosol] → ADP [cytosol] + H+ [cytosol] + Phosphate [cytosol] + Phosphatidylethanolamine (dihexadec-9enoyl, n-C16:1) [periplasm] | several | - | WP_008700567.1 | -
PE180abcpp: Phosphatidylethanolamine transport via ABC system (n-C18:0, periplasm) | ATP [cytosol] + H2O [cytosol] + Phosphatidylethanolamine (dioctadecanoyl, n-C18:0) [cytosol] → ADP [cytosol] + H+ [cytosol] + Phosphate [cytosol] + Phosphatidylethanolamine (dioctadecanoyl, n-C18:0) [periplasm] | several | - | WP_008700567.1 | -
PE181abcpp: Phosphatidylethanolamine transport via ABC system (n-C18:1, periplasm) | ATP [cytosol] + H2O [cytosol] + Phosphatidylethanolamine (dioctadec-11-enoyl, n-C18:1) [cytosol] → ADP [cytosol] + H+ [cytosol] + Phosphate [cytosol] + Phosphatidylethanolamine (dioctadec-11-enoyl, n-C18:1) [periplasm] | several | - | WP_008700567.1 | -
PG120abcpp: Phosphatidylglycerol transport via ABC system (n-C12:0, periplasm) | ATP [cytosol] + H2O [cytosol] + Phosphatidylglycerol (didodecanoyl, n-C12:0) [cytosol] → ADP [cytosol] + H+ [cytosol] + Phosphate [cytosol] + Phosphatidylglycerol (didodecanoyl, n-C12:0) [periplasm] | several | - | WP_008700567.1 | -
PG140abcpp: Phosphatidylglycerol transport via ABC system (n-C14:0, periplasm) | ATP [cytosol] + H2O [cytosol] + Phosphatidylglycerol (ditetradecanoyl, n-C14:0) [cytosol] → ADP [cytosol] + H+ [cytosol] + Phosphate [cytosol] + Phosphatidylglycerol (ditetradecanoyl, n-C14:0) [periplasm] | several | - | WP_008700567.1 | -
PG141abcpp: Phosphatidylglycerol transport via ABC system (n-C14:1, periplasm) | ATP [cytosol] + H2O [cytosol] + Phosphatidylglycerol (ditetradec-7-enoyl, n-C14:1) [cytosol] → ADP [cytosol] + H+ [cytosol] + Phosphate [cytosol] + Phosphatidylglycerol (ditetradec-7-enoyl, n-C14:1) [periplasm] | several | - | WP_008700567.1 | -
PG160abcpp: Phosphatidylglycerol transport via ABC system (n-C16:0, periplasm) | ATP [cytosol] + H2O [cytosol] + Phosphatidylglycerol (dihexadecanoyl, n-C16:0) [cytosol] → ADP [cytosol] + H+ [cytosol] + Phosphate [cytosol] + Phosphatidylglycerol (dihexadecanoyl, n-C16:0) [periplasm] | several | - | WP_008700567.1 | -
PG161abcpp: Phosphatidylglycerol transport via ABC system (n-C16:1, periplasm) | ATP [cytosol] + H2O [cytosol] + Phosphatidylglycerol (dihexadec-9-enoyl, n-C16:1) [cytosol] → ADP [cytosol] + H+ [cytosol] + Phosphate [cytosol] + Phosphatidylglycerol (dihexadec-9-enoyl, n-C16:1) [periplasm] | several | - | WP_008700567.1 | -
PG180abcpp: Phosphatidylglycerol transport via ABC system (n-C18:0, periplasm) | ATP [cytosol] + H2O [cytosol] + Phosphatidylglycerol (dioctadecanoyl, n-C18:0) [cytosol] → ADP [cytosol] + H+ [cytosol] + Phosphate [cytosol] + Phosphatidylglycerol (dioctadecanoyl, n-C18:0) [periplasm] | several | - | WP_008700567.1 | -
PG181abcpp: Phosphatidylglycerol transport via ABC system (n-C18:1, periplasm) | ATP [cytosol] + H2O [cytosol] + Phosphatidylglycerol (dioctadec-11-enoyl, n-C18:1) [cytosol] → ADP [cytosol] + H+ [cytosol] + Phosphate [cytosol] + Phosphatidylglycerol (dioctadec-11-enoyl, n-C18:1) [periplasm] | several | - | WP_008700567.1 | -
PGP120abcpp: Phosphatidylglycerophosphate transport via ABC system (n-C12:0, periplasm) | ATP [cytosol] + H2O [cytosol] + Phosphatidylglycerophosphate (didodecanoyl, n-C12:0) [cytosol] → ADP [cytosol] + H+ [cytosol] + Phosphate [cytosol] + Phosphatidylglycerophosphate (didodecanoyl, n-C12:0) [periplasm] | several | - | WP_008700567.1 | -
PGP141abcpp: Phosphatidylglycerophosphate transport via ABC system (n-C14:1, periplasm) | ATP [cytosol] + H2O [cytosol] + Phosphatidylglycerophosphate (ditetradec-7-enoyl, n-C14:1) [cytosol] → ADP [cytosol] + H+ [cytosol] + Phosphate [cytosol] + Phosphatidylglycerophosphate (ditetradec-7-enoyl, n-C14:1) [periplasm] | several | - | WP_008700567.1 | -
PGP160abcpp: Phosphatidylglycerophosphate transport via ABC system (n-C16:0, periplasm) | ATP [cytosol] + H2O [cytosol] + Phosphatidylglycerophosphate (dihexadecanoyl, n-C16:0) [cytosol] → ADP [cytosol] + H+ [cytosol] + Phosphate [cytosol] + Phosphatidylglycerophosphate (dihexadecanoyl, n-C16:0) [periplasm] | several | - | WP_008700567.1 | -
PGP161abcpp: Phosphatidylglycerophosphate transport via ABC system (n-C16:1, periplasm) | ATP [cytosol] + H2O [cytosol] + Phosphatidylglycerophosphate (dihexadec-9-enoyl, n-C16:1) [cytosol] → ADP [cytosol] + H+ [cytosol] + Phosphate [cytosol] + Phosphatidylglycerophosphate (dihexadec-9-enoyl, n-C16:1) [periplasm] | several | - | WP_008700567.1 | -
PGP180abcpp: Phosphatidylglycerophosphate transport via ABC system (n-C18:0, periplasm) | ATP [cytosol] + H2O [cytosol] + Phosphatidylglycerophosphate (dioctadecanoyl, n-C18:0) [cytosol] → ADP [cytosol] + H+ [cytosol] + Phosphate [cytosol] + Phosphatidylglycerophosphate (dioctadecanoyl, n-C18:0) [periplasm] | several | - | WP_008700567.1 | -
PGP181abcpp: Phosphatidylglycerophosphate transport via ABC system (n-C18:1, periplasm) | ATP [cytosol] + H2O [cytosol] + Phosphatidylglycerophosphate (dioctadec-11-enoyl, n-C18:1) [cytosol] → ADP [cytosol] + H+ [cytosol] + Phosphate [cytosol] + Phosphatidylglycerophosphate (dioctadec-11-enoyl, n-C18:1) [periplasm] | several | - | WP_008700567.1 | -
PHEMEabcpp: Protoheme transport via ABC system (periplasm) | ATP [cytosol] + H2O [cytosol] + Protoheme [cytosol] → ADP [cytosol] + H+ [cytosol] + Phosphate [cytosol] + Protoheme [periplasm] | several | 3.6.3.41 | - | -
PPA_1pp: Inorganic diphosphatase (one proton translocation) (periplasm) | H2O [cytosol] + Diphosphate [cytosol] → 2 Phosphate [cytosol] + H+ [periplasm] | several | 3.6.1.1 | WP_008695537.1 | -
PROGLYabcpp: L-Prolinylglycine (Pro-Gly) transport via ABC system (periplasm) | ATP [cytosol] + H2O [cytosol] + L-Prolinylglycine [periplasm] → ADP [cytosol] + H+ [cytosol] + Phosphate [cytosol] + L-Prolinylglycine [cytosol] | several | - | - | -
PROt4pp: Na+/Proline-L symporter (periplasm) | Sodium [periplasm] + L-Proline [periplasm] → Sodium [cytosol] + L-Proline [cytosol] | several | - | WP_008698435.1 | -
RIBabcpp: D-ribose transport via ABC system (periplasm) | ATP [cytosol] + H2O [cytosol] + D-Ribose [periplasm] → ADP [cytosol] + H+ [cytosol] + Phosphate [cytosol] + D-Ribose [cytosol] | several | 3.6.3.17 | WP_008708635.1 | -
SALCHS4abcpp: Salmochelin S4 transport via ABC system periplasm | ATP [cytosol] + H2O [cytosol] + Salmochelin-S4 [cytosol] → ADP [cytosol] + H+ [cytosol] + Phosphate [cytosol] + Salmochelin-S4 [periplasm] | several | - | WP_008708402.1 | -
XYLt2pp: D-xylose transport in via proton symport (periplasm) | H+ [periplasm] + D-Xylose [periplasm] → H+ [cytosol] + D-Xylose [cytosol] | several | - | WP_008708539.1 | -
ARBt2rpp: L-arabinose transport via proton symport (periplasm) | L-Arabinose [periplasm] + H+ [periplasm] ⇌ L-Arabinose [cytosol] + H+ [cytosol] | several | - | - | -
ARBt3ipp: L-arabinose transport via proton antiport (periplasm) | L-Arabinose [cytosol] + H+ [periplasm] → H+ [cytosol] + L-Arabinose [periplasm] | several | - | WP_008692532.1 | -
ASO4rt2rpp: Arsenate reversible transport via symport (periplasm) | H+ [periplasm] + Arsenate [periplasm] ⇌ Arsenate [cytosol] + H+ [cytosol] | several | - | - | -
ASO4t4pp: Arsenate transporter via sodium antiport (periplasm) | Arsenate [cytosol] + Sodium [periplasm] → Sodium [cytosol] + Arsenate [periplasm] | several | - | WP_008709845.1 | -
CD2t4pp: Cadmium (Cd+2) transport out via proton antiport (periplasm) | Cadmium [cytosol] + H+ [periplasm] + Potassium [periplasm] → H+ [cytosol] + Potassium [cytosol] + Cadmium [periplasm] | several | - | (WP_008691747.1 and WP_008696046.1 and WP_008703248.1 and WP_008705909.1) or (WP_008691747.1 and WP_008696046.1 and WP_008703248.1 and WP_081614357.1) or (WP_008691753.1 and WP_008705909.1 and WP_040763967.1 and WP_040769479.1) or (WP_008691753.1 and WP_040763967.1 and WP_040769479.1 and WP_081614357.1) | -
NH4t4pp: Ammonium transport out via K+ antiport (periplasm) | Potassium [cytosol] + Ammonium [periplasm] → Ammonium [cytosol] + Potassium [periplasm] | several | - | WP_008695248.1 | -
COBALTt4pp: Cobalt transport out via proton antiporter (periplasm) | Co2+ [cytosol] + H+ [periplasm] + Potassium [periplasm] → H+ [cytosol] + Potassium [cytosol] + Co2+ [periplasm] | several | - | (WP_008691747.1 and WP_008696046.1 and WP_008703248.1 and WP_008705909.1) or (WP_008691747.1 and WP_008696046.1 and WP_008703248.1 and WP_081614357.1) or (WP_008691753.1 and WP_008705909.1 and WP_040763967.1 and WP_040769479.1) or (WP_008691753.1 and WP_040763967.1 and WP_040769479.1 and WP_081614357.1) | -
FE2t4pp: Iron(II) transport out via antiport (periplasm) | Fe2+ [cytosol] + H+ [periplasm] + Potassium [periplasm] → H+ [cytosol] + Potassium [cytosol] + Fe2+ [periplasm] | several | - | (WP_008691747.1 and WP_008696046.1 and WP_008703248.1 and WP_008705909.1) or (WP_008691747.1 and WP_008696046.1 and WP_008703248.1 and WP_081614357.1) or (WP_008691753.1 and WP_008705909.1 and WP_040763967.1 and WP_040769479.1) or (WP_008691753.1 and WP_040763967.1 and WP_040769479.1 and WP_081614357.1) | -
NI2t4pp: Nickel transport out via antiport (periplasm) | Nickel [cytosol] + H+ [periplasm] + Potassium [periplasm] → H+ [cytosol] + Potassium [cytosol] + Nickel [periplasm] | several | - | (WP_008691747.1 and WP_008696046.1 and WP_008703248.1 and WP_008705909.1) or (WP_008691747.1 and WP_008696046.1 and WP_008703248.1 and WP_081614357.1) or (WP_008691753.1 and WP_008705909.1 and WP_040763967.1 and WP_040769479.1) or (WP_008691753.1 and WP_040763967.1 and WP_040769479.1 and WP_081614357.1) | -
ZN2t4pp: Zinc transport out via antiport (periplasm) | Zinc [cytosol] + H+ [periplasm] + Potassium [periplasm] → H+ [cytosol] + Potassium [cytosol] + Zinc [periplasm] | several | - | (WP_008691747.1 and WP_008696046.1 and WP_008703248.1 and WP_008705909.1) or (WP_008691747.1 and WP_008696046.1 and WP_008703248.1 and WP_081614357.1) or (WP_008691753.1 and WP_008705909.1 and WP_040763967.1 and WP_040769479.1) or (WP_008691753.1 and WP_040763967.1 and WP_040769479.1 and WP_081614357.1) | -
GTHRDabc2pp: Glutathione export via ABC system (cytoplasm to periplasm) | ATP [cytosol] + Reduced glutathione [cytosol] + H2O [cytosol] → ADP [cytosol] + H+ [cytosol] + Phosphate [cytosol] + Reduced glutathione [periplasm] | several | - | WP_008708402.1 | -
GTHRDabcpp: Reduced glutathione via ABC system (periplasm) | ATP [cytosol] + H2O [cytosol] + Reduced glutathione [periplasm] → ADP [cytosol] + Reduced glutathione [cytosol] + H+ [cytosol] + Phosphate [cytosol] | several | - | - | -
LCTSt3ipp: Lactose transport via proton aniport (periplasm) | Lactose [cytosol] + H+ [periplasm] → H+ [cytosol] + Lactose [periplasm] | several | - | WP_008692532.1 | -
LCTStpp: Lactose transport via proton symport (periplasm) | H+ [periplasm] + Lactose [periplasm] ⇌ H+ [cytosol] + Lactose [cytosol] | several | - | - | -
MELIBt2pp: Melibiose transport in via symport (periplasm) | H+ [periplasm] + Melibiose [periplasm] → H+ [cytosol] + Melibiose [cytosol] | several | - | WP_008693654.1 | -
MELIBt3ipp: Melibiose transport in via antiport (periplasm) | Melibiose [cytosol] + H+ [periplasm] → H+ [cytosol] + Melibiose [periplasm] | several | - | WP_008692532.1 | -